A KEGG organism pathway
Organism: Pseudomonas oryzihabitans PRS08-11306 (Prokaryotes > Bacteria > other Gammaproteobacteria > Pseudomonas)
Derived from the reference map by orthology, which does not show that the pathway is active here.

Reactions
  L-Tyrosine <=> 3-(4-Hydroxyphenyl)pyruvate. L-Tyrosine + 2-Oxoglutarate <=> 3-(4-Hydroxyphenyl)pyruvate + L-Glutamate (R00734, EC 2.6.1.1, 2.6.1.57, 2.6.1.9). Catalysed by aspartate aminotransferase: BJP27_20200; histidinol-phosphate aminotransferase: BJP27_06495, BJP27_20815; aromatic-amino-acid transaminase: BJP27_06515.
  Prephenate => 3-(4-Hydroxyphenyl)pyruvate. Prephenate + NAD+ <=> 3-(4-Hydroxyphenyl)pyruvate + CO2 + NADH + H+ (R01728, EC 1.3.1.12). Catalysed by cyclohexadieny/prephenate dehydrogenase: BJP27_06490.

The pathway described above: Novobiocin biosynthesis - Pseudomonas oryzihabitans PRS08-11306
KEGG pathway ppsl00401
Class: Metabolism > Biosynthesis of other secondary metabolites
